Carbohydrate metabolism > starch metabolism > degradation > dephosphorylation
Utricularia gibba, MapMan bin assignment (PLAZA 5.0)

Identifier: 3.2.3.2
Parent bin: Carbohydrate metabolism > starch metabolism > degradation
Child terms with annotated genes: Carbohydrate metabolism > starch metabolism > degradation > dephosphorylation > phosphoglucan phosphatase (SEX4) (2); Carbohydrate metabolism > starch metabolism > degradation > dephosphorylation > alpha-amylase-binding scaffold protein (LSF1) (1)

Carbohydrate metabolism > starch metabolism > degradation > dephosphorylation > phosphoglucan phosphatase (SEX4) (2):
unitig_0.g1074 unitig_61.g26199

Carbohydrate metabolism > starch metabolism > degradation > dephosphorylation > alpha-amylase-binding scaffold protein (LSF1) (1):
- unitig_62.g23151
